Organism: Oryza sativa japonica Nipponbare
Source: RiceCyc 3.0 (computationally predicted pathway/genome database)

Reactions in order:
1. a D,L-carnitine + O2 + NAD(P)H + H+ => trimethylamine + D,L-malic semialdehyde + NAD(P)+ + H2O (EC 1.14.13.239)
   no enzyme is linked to this step in the database
2. D,L-malic semialdehyde + NAD(P)+ + H2O => malate + NAD(P)H + H+ (EC 1.2.1.5)
   enzyme: aldehyde dehydrogenase, encoded by LOC_Os04g45720.1 (LOC_OS04G45720.1), LOC_Os02g43194.1 (LOC_OS02G43194.1), LOC_Os02g43280.1 (LOC_OS02G43280.1), LOC_Os12g07810.1 (LOC_OS12G07810.1), LOC_Os11g08300.1 (LOC_OS11G08300.1)

Genes (5): LOC_Os04g45720.1, LOC_Os02g43194.1, LOC_Os02g43280.1, LOC_Os12g07810.1, LOC_Os11g08300.1

Pathway name: carnitine degradation III

Identifier: PWY-3641
Pathway class: Carnitine degradation
Expected taxonomic range: Proteobacteria
Evidence: computational
